A KEGG organism pathway
Organism: Lysinibacillus pakistanensis (Prokaryotes > Bacteria > Bacilli > Lysinibacillus)
Genes are placed on KEGG's reference pathway by orthology. The organism may not use every step.

[Reaction sequence 1 (genes listed for only part of it)]
Step 1: Acetyl-CoA => Pyruvate. 2 Reduced ferredoxin + Acetyl-CoA + CO2 + 2 H+ <=> 2 Oxidized ferredoxin + Pyruvate + CoA (R01196, EC 1.2.7.11). Catalysed by 2-oxoglutarate/2-oxoacid ferredoxin oxidoreductase subunit alpha: GDS87_05745; 2-oxoglutarate/2-oxoacid ferredoxin oxidoreductase subunit beta: GDS87_05750.
Step 2: Pyruvate => Phosphoenolpyruvate. Reaction R00199 or R00206. No gene is listed for this step.
Step 3: Phosphoenolpyruvate => Oxaloacetate. Reaction R00345. No gene is listed for this step.
- Alternative to steps 2-3: Pyruvate => Oxaloacetate. ATP + Pyruvate + HCO3- <=> ADP + Orthophosphate + Oxaloacetate (R00344, EC 6.4.1.1). Catalysed by pyruvate carboxylase: pyc (GDS87_04555).
Step 4: Oxaloacetate => (S)-Malate. (S)-Malate + NAD+ <=> Oxaloacetate + NADH + H+ (R00342, EC 1.1.1.37). Catalysed by malate dehydrogenase: mdh (GDS87_08640), mdh (GDS87_09970), mdh (GDS87_17945).
Step 5: (S)-Malate <=> Fumarate. (S)-Malate <=> Fumarate + H2O (R01082, EC 4.2.1.2). Catalysed by fumarate hydratase, class I: GDS87_20835; fumarate hydratase, class II: fumC (GDS87_10120).
Step 6: Fumarate <=> Succinate. Quinone + Succinate <=> Hydroquinone + Fumarate (R02164, EC 1.3.5.1). Catalysed by succinate dehydrogenase flavoprotein subunit: sdhA (GDS87_17600); succinate dehydrogenase iron-sulfur subunit: sdhB (GDS87_17595); succinate dehydrogenase cytochrome b subunit: GDS87_17605.
Step 7: Succinate => Succinyl-CoA. ATP + Succinate + CoA <=> ADP + Orthophosphate + Succinyl-CoA (R00405, EC 6.2.1.5). Catalysed by succinyl-CoA synthetase alpha subunit: sucD (GDS87_05275); succinyl-CoA synthetase beta subunit: sucC (GDS87_05270).
Step 8: Succinyl-CoA => 2-Oxoglutarate. 2 Reduced ferredoxin + Succinyl-CoA + CO2 + 2 H+ <=> 2 Oxidized ferredoxin + 2-Oxoglutarate + CoA (R01197, EC 1.2.7.11, 1.2.7.3). Catalysed by 2-oxoglutarate/2-oxoacid ferredoxin oxidoreductase subunit alpha: GDS87_05745; 2-oxoglutarate/2-oxoacid ferredoxin oxidoreductase subunit beta: GDS87_05750.
Step 9: 2-Oxoglutarate => Isocitrate. Isocitrate + NADP+ <=> 2-Oxoglutarate + CO2 + NADPH + H+ (R00267, EC 1.1.1.42). Catalysed by isocitrate dehydrogenase: GDS87_17950.
Step 10: Isocitrate => cis-Aconitate. Isocitrate <=> cis-Aconitate + H2O (R01900, EC 4.2.1.3). Catalysed by aconitate hydratase: acnA (GDS87_13055).
Step 11: cis-Aconitate => Citrate. Citrate <=> cis-Aconitate + H2O (R01325, EC 4.2.1.3). Catalysed by aconitate hydratase: acnA.
Step 12: Citrate => (3S)-Citryl-CoA. Reaction R01322. No gene is listed for this step.
Step 13: (3S)-Citryl-CoA => Oxaloacetate + Acetyl-CoA. Reaction R00354. No gene is listed for this step.

[Further reactions]
- Acetyl-CoA => Malonyl-CoA. ATP + Acetyl-CoA + HCO3- <=> ADP + Orthophosphate + Malonyl-CoA (R00742, EC 6.4.1.2). Catalysed by acetyl-CoA carboxylase, biotin carboxylase subunit: GDS87_02355, accC (GDS87_15235); acetyl-CoA carboxylase carboxyl transferase subunit alpha: GDS87_12705, GDS87_17980; acetyl-CoA carboxylase carboxyl transferase subunit beta: GDS87_12700, GDS87_17985; acetyl-CoA carboxylase biotin carboxyl carrier protein: GDS87_02360, accB (GDS87_15240).
- (S)-Methylmalonyl-CoA => (R)-Methylmalonyl-CoA. (R)-Methylmalonyl-CoA <=> (S)-Methylmalonyl-CoA (R02765, EC 5.1.99.1). Catalysed by methylmalonyl-CoA/ethylmalonyl-CoA epimerase: mce (GDS87_15045).
- (R)-Methylmalonyl-CoA <=> Succinyl-CoA (R00833, EC 5.4.99.2). Catalysed by methylmalonyl-CoA mutase: scpA (GDS87_15070), GDS87_15075.
- Acetoacetyl-CoA => Acetyl-CoA. 2 Acetyl-CoA <=> CoA + Acetoacetyl-CoA (R00238, EC 2.3.1.9). Catalysed by acetyl-CoA C-acetyltransferase: GDS87_01740, GDS87_02745, GDS87_06170.
- Formate + Tetrahydrofolate => 10-Formyltetrahydrofolate. Tetrahydrofolate + Formate + ATP <=> ADP + Orthophosphate + 10-Formyltetrahydrofolate (R00943, EC 6.3.4.3). Catalysed by formate--tetrahydrofolate ligase: GDS87_09040.
- 10-Formyltetrahydrofolate => 5,10-Methenyltetrahydrofolate. 5,10-Methenyltetrahydrofolate + H2O <=> 10-Formyltetrahydrofolate + H+ (R01655, EC 3.5.4.9). Catalysed by methylenetetrahydrofolate dehydrogenase (NADP+) / methenyltetrahydrofolate cyclohydrolase: folD (GDS87_15170).
- 5,10-Methenyltetrahydrofolate => 5,10-Methylenetetrahydrofolate. 5,10-Methylenetetrahydrofolate + NADP+ <=> 5,10-Methenyltetrahydrofolate + NADPH (R01220, EC 1.5.1.5). Catalysed by methylenetetrahydrofolate dehydrogenase (NADP+) / methenyltetrahydrofolate cyclohydrolase: folD.
- Acetyl-CoA <=> Acetyl phosphate. Acetyl-CoA + Orthophosphate <=> CoA + Acetyl phosphate (R00230, EC 2.3.1.8). Catalysed by putative phosphotransacetylase: pduL (GDS87_08620), pduL (GDS87_08625), pduL (GDS87_09930), pduL (GDS87_09955).
- Acetate => Acetyl-CoA. ATP + Acetate + CoA <=> AMP + Diphosphate + Acetyl-CoA (R00235, EC 6.2.1.1). Catalysed by acetyl-CoA synthetase: GDS87_18055, acsA (GDS87_18200), GDS87_23260.

The pathway described above: Carbon fixation pathways in prokaryotes - Lysinibacillus pakistanensis
KEGG pathway lpak00720
Class: Metabolism > Energy metabolism
